AMP biosynthesis via de novo pathway in Sinomonas atrocyanea

Class: Purine metabolism. Proteins placed by automatic annotation (unreviewed entries).

Sub-pathway: AMP from IMP
Step 1 of 2: adenylosuccinate synthase (EC 6.3.4.4). Genes: purA (SA2016_0484, A0A126ZVK3)
  IMP + L-aspartate + GTP = N(6)-(1,2-dicarboxyethyl)-AMP + GDP + phosphate + 2 H(+) [RHEA:15753]
Step 2 of 2: adenylosuccinate lyase (EC 4.3.2.2). Genes: SA2016_3723 (A0A127A4I4)
  N(6)-(1,2-dicarboxyethyl)-AMP = fumarate + AMP [RHEA:16853]
  (2S)-2-[5-amino-1-(5-phospho-beta-D-ribosyl)imidazole-4-carboxamido]succinate = 5-amino-1-(5-phospho-beta-D-ribosyl)imidazole-4-carboxamide + fumarate [RHEA:23920]
